Riboflavin biosynthesis in Parasedimentitalea huanghaiensis

Class: Cofactor biosynthesis. Proteins placed by automatic annotation (unreviewed entries).

Sub-pathway: 2-hydroxy-3-oxobutyl phosphate from D-ribulose 5-phosphate
Step 1 of 1: 3,4-dihydroxy-2-butanone-4-phosphate synthase (EC 4.1.99.12). Genes: ribB (GO984_10580, A0A6L6WI29)
  D-ribulose 5-phosphate = (2S)-2-hydroxy-3-oxobutyl phosphate + formate + H(+) [RHEA:18457]

Sub-pathway: 5-amino-6-(D-ribitylamino)uracil from GTP
Step 1 of 4: GTP cyclohydrolase II (EC 3.5.4.25). Genes: ribA (GO984_11455, A0A6L6WK16)
  GTP + 4 H2O = 2,5-diamino-6-hydroxy-4-(5-phosphoribosylamino)-pyrimidine + formate + 2 phosphate + 3 H(+) [RHEA:23704]
Step 2 of 4: diaminohydroxyphosphoribosylaminopyrimidine deaminase (EC 3.5.4.26); 5-amino-6-(5-phosphoribosylamino)uracil reductase (EC 1.1.1.193). Genes: ribD (GO984_10525, A0A6L6WEV2)
  2,5-diamino-6-hydroxy-4-(5-phosphoribosylamino)-pyrimidine + H2O + H(+) = 5-amino-6-(5-phospho-D-ribosylamino)uracil + NH4(+) [RHEA:21868]
  5-amino-6-(5-phospho-D-ribitylamino)uracil + NADP(+) = 5-amino-6-(5-phospho-D-ribosylamino)uracil + NADPH + H(+) [RHEA:17845]

Sub-pathway: riboflavin from 2-hydroxy-3-oxobutyl phosphate and 5-amino-6-(D-ribitylamino)uracil
Step 1 of 2: 6,7-dimethyl-8-ribityllumazine synthase (EC 2.5.1.78). Genes: ribH (GO984_10585, A0A6L6WEH6), ribH (GO984_11825, A0A6L6WGV2)
  (2S)-2-hydroxy-3-oxobutyl phosphate + 5-amino-6-(D-ribitylamino)uracil = 6,7-dimethyl-8-(1-D-ribityl)lumazine + phosphate + 2 H2O + H(+) [RHEA:26152]
